A KEGG organism pathway
Organism: Thermodesulfobium narugense (Prokaryotes > Bacteria > Thermodesulfobiota > Thermodesulfobium)
Genes are placed on KEGG's reference pathway by orthology. The organism may not use every step.
Only part of this genome's gene assignments is listed here.

## Reaction sequence 1 (genes listed for only part of it)
(1) D-Fructose 6-phosphate <=> D-Mannose 6-phosphate. D-Mannose 6-phosphate <=> D-Fructose 6-phosphate (R00772, EC 5.3.1.8). Catalysed by glucose/mannose-6-phosphate isomerase: Thena_0759; mannose-1-phosphate guanylyltransferase / mannose-6-phosphate isomerase: Thena_0301.
(2) D-Mannose 6-phosphate <=> D-Mannose 1-phosphate. Reaction R01818.
(3) D-Mannose 1-phosphate => GDP-mannose. GTP + D-Mannose 1-phosphate <=> Diphosphate + GDP-mannose (R00885, EC 2.7.7.13). Catalysed by mannose-1-phosphate guanylyltransferase / mannose-6-phosphate isomerase: Thena_0301.

## Further reactions
D-Fructose 1,6-bisphosphate => D-Fructose 6-phosphate. D-Fructose 1,6-bisphosphate + H2O <=> D-Fructose 6-phosphate + Orthophosphate (R00762, EC 3.1.3.11). Catalysed by fructose 1,6-bisphosphate aldolase/phosphatase: Thena_0472; fructose-1,6-bisphosphatase I: Thena_0429, Thena_1181.
D-Fructose 1,6-bisphosphate <=> D-Glyceraldehyde 3-phosphate. D-Fructose 1,6-bisphosphate <=> Glycerone phosphate + D-Glyceraldehyde 3-phosphate (R01068, EC 4.1.2.13). Catalysed by fructose 1,6-bisphosphate aldolase/phosphatase: Thena_0472; fructose-bisphosphate aldolase, class II: Thena_1182.
D-Glyceraldehyde 3-phosphate <=> Glycerone phosphate (R01015, EC 5.3.1.1). Catalysed by triosephosphate isomerase (TIM): Thena_1629.
D-Fructose 1-phosphate <=> Glycerone phosphate + D-Glyceraldehyde (R02568, EC 4.1.2.13). Catalysed by fructose 1,6-bisphosphate aldolase/phosphatase: Thena_0472; fructose-bisphosphate aldolase, class II: Thena_1182.
D-Allose 6-phosphate <=> D-Allulose 6-phosphate (R09030, EC 5.3.1.6). Catalysed by ribose 5-phosphate isomerase B: Thena_0430.

Name of this pathway: Fructose and mannose metabolism - Thermodesulfobium narugense
KEGG pathway tnr00051
Class: Metabolism > Carbohydrate metabolism
